# HDG11 targets

Organism: Arabidopsis thaliana
Source: PlantRegMap
Method: promoter scan with the factor's binding motif, no further support

Genes with the motif in their promoter (133):
ABCG23, AGL16, ALDH3F1, ARA4, AT1G01840, AT1G02350, AT1G11810, AT1G25682, AT1G43171, AT1G45063, AT1G45545, AT1G47915, AT1G48145, AT1G48960, AT1G50630, AT1G51870, AT1G52000, AT1G52155, AT1G54650, AT1G58420, AT1G60750, AT1G61080, AT1G63470, AT1G67390, AT1G68270,
AT1G68280, AT1G72240, AT1G76220, AT1G80380, AT1G80540, AT2G03933, AT2G03937, AT2G03980, AT2G05120, AT2G14060, AT2G19650, AT2G21420, AT2G26190, AT2G28150, AT2G32820, AT2G33490, AT2G42030, AT3G03870, AT3G06090, AT3G11860, AT3G13210, AT3G13830, AT3G15055, AT3G19055, AT3G23850,
AT3G24360, AT3G25200, AT3G29410, AT3G30247, AT3G48131, AT3G54000, AT3G56180, AT3G59710, AT3G60420, AT3G60960, AT4G00980, AT4G00985, AT4G01455, AT4G02120, AT4G02190, AT4G05140, AT4G08570, AT4G08895, AT4G08967, AT4G09870, AT4G19220, AT4G39170, AT5G02890, AT5G07630, AT5G13780,
AT5G18490, AT5G24790, AT5G25870, AT5G26114, AT5G27606, AT5G35603, AT5G39030, AT5G45310, AT5G46070, AT5G46670, AT5G54350, AT5G62770, AT5G64850, AT5G65305, BETA-VPE, BGAL9, BMY3, CERK1, CYP71A23, DD46, DGK1, DUF5, EXPA2, FaTA, FUG1,
GA3OX3, GolS5, HKL3, ILP1, IQD10, IQD29, IQD31, KLCR3, LBD8, LysoPL2, MAPKKK7, MBD11, MIR416, MYB5, nad6, PERK1, PGR5-LIKE A, PWD, RALFL10, RIP5, RTFL21, SCRL11, SEC, SETH3, STOP1,
SVL3, SWI1, TLP9, TNO1, TRZ1, WRKY6, YLS5, YSL5

Transcription factor gene: AT1G73360
Family: HD-ZIP
Product: homeodomain GLABROUS 11
